MapMan bin: Cellular respiration > oxidative phosphorylation > cytochrome c hemoprotein activity > CCM cytochrome c maturation system (system I) > CcmABC heme translocase module > ATP-binding component *(CcmA)
Species: Solanum tuberosum
Database: MapMan bin assignment (Mercator4 v7, UniTato)
Identifier: 2.4.4.2.1.1
Parent bin: Cellular respiration > oxidative phosphorylation > cytochrome c hemoprotein activity > CCM cytochrome c maturation system (system I) > CcmABC heme translocase module

Genes assigned to this bin (1):
- Soltu.DM.12G027560
